CMP-KDO biosynthesis II (from D-arabinose 5-phosphate)

Organism: Zea mays Ky21
Source: MaizeGDB_E2P2_Ky21 E2P2 pathway table (computationally predicted pathway/genome database)

Identifier: PWY-5111
Synonyms: CMP-3-deoxy-D-manno-octulosonate biosynthesis
Pathway class: CMP-sugar Biosynthesis; CMP-3-deoxy-D-manno-octulosonate Biosynthesis
Linked pathways: CMP-3-deoxy-β-D-manno-octulosonate -> Kdo transfer to lipid IVA I
Evidence in the reference record: experimental
References: PMID 12754267, 12970500, 15070398, 11050325

Summary (from the reference record of this pathway):
General Information: The acid sugar 3-deoxy-α-D-manno-2-octulosonate (KDO), in addition to being an important component of the lipopolysaccharides of Gram-negative bacteria, is also a component of the rhamnogalacturonan II (RGII) pectin fraction of the primary cell walls of most higher plants, including dicots, monocots and gymnosperms [PMID 7958328, 9779594]. To date, the specific contribution of KDO to RGII function, as well as the pathway leading to the synthesis, activation and incorporation of KDO into this polysaccharide remain largely unknown. In order to be incorporated into cell wall polymers, KDO requires to be activated; free KDO cannot be directly incorporated. This activation occurs through the unusual coupling of KDO to the monophosphonucleotide CMP, rather than to the more common diphosphonucleotides [PMID 11050325]. Enzymatic steps: The first two steps of this pathway deal with the formation of KDO from aldehydo-D-arabinose 5-phosphate. The first reaction is catalyzed by a family of genes called KDOPS (3-deoxy-D-manno-octulosonate-8-phosphate synthase). The bacterial KDOPSs are grouped in two classes: Class I and Class II. It has been proposed that the plant KDOPSs belong to a third class (stable against thermal denaturation, dimeric and non-metallo-enzymes) [PMID 15070398]. No plant enzymes have yet been shown to catalyze reaction EC 3.1.3.45 [PMID 15070398]. The last step of the pathway corresponds to the activation step of KDO. This step is catalyzed by a 3-deoxy-manno-octulosonate cytidylyltransferase called CMP-3-deoxy-D-manno-2-octulosonate synthetase (CKS). To date the only characterized representative of plant CKSs is the maize ZmCKS [PMID 10829033]. Note on this pathway variant: This pathway is almost identical to its variant CMP-3-deoxy-D-manno-octulosonate biosynthesis. The difference lies in the first step. Indeed, in plants (represented in this pathway), the origin of aldehydo-D-arabinose 5-phosphate is unknown and it was therefore judged inappropriate to include the isomerisation step of D-ribulose 5-phosphate into aldehydo-D-arabinose 5-phosphate in this pathways. This conversion, however, has not been disproved; but remains to be ascertained in plants.

Reaction steps:
1. D-arabinofuranose 5-phosphate + H2O + phosphoenolpyruvate => 3-deoxy-D-manno-octulosonate 8-phosphate + phosphate (EC 2.5.1.55; KDO-8PSYNTH-RXN)
   enzyme: 3-deoxy-8-phosphooctulonate synthase, encoded by Zm00031ab143220
2. 3-deoxy-D-manno-octulosonate 8-phosphate + H2O => 3-deoxy-α-D-manno-2-octulosonate + phosphate (EC 3.1.3.45; KDO-8PPHOSPHAT-RXN)
   no enzyme is linked to this step in the database
3. 3-deoxy-α-D-manno-2-octulosonate + CTP => CMP-3-deoxy-β-D-manno-octulosonate + diphosphate (EC 2.7.7.38; CPM-KDOSYNTH-RXN)
   enzyme: 3-deoxy-manno-octulosonate cytidylyltransferase, encoded by Zm00031ab357320

Genes (2): Zm00031ab143220, Zm00031ab357320
